Erythritol degradation in Edaphosphingomonas fennica

Class: Carbohydrate metabolism. Proteins placed by automatic annotation (unreviewed entries).

Member: L-erythrulose-1-phosphate isomerase (EC 5.3.1.33). Genes: tpiA (CV103_04285, A0A2T4I6R6)
  L-erythrulose 1-phosphate = D-erythrulose 4-phosphate [RHEA:49588]
